UMP biosynthesis via salvage pathway in Paenibacillus lutrae

Class: Pyrimidine metabolism. Proteins placed by automatic annotation (unreviewed entries).

Sub-pathway: UMP from uracil
Step 1 of 1: uracil phosphoribosyltransferase (EC 2.4.2.9). Genes: upp (EDM21_18530, A0A7X3K105)
  UMP + diphosphate = 5-phospho-alpha-D-ribose 1-diphosphate + uracil [RHEA:13017]

Sub-pathway: UMP from uridine
Step 1 of 1: uridine/cytidine kinase (EC 2.7.1.48). Genes: udk (EDM21_23280, A0A7X3K1R7)
  cytidine + ATP = CMP + ADP + H(+) [RHEA:24674]
  uridine + ATP = UMP + ADP + H(+) [RHEA:16825]
